# Two-component system - Corynebacterium massiliense
KEGG pathway cmas02020
Organism: Corynebacterium massiliense (Prokaryotes > Bacteria > Actinomycetota > Corynebacterium)
Derived from the reference map by orthology, which does not show that the pathway is active here.
Class: Environmental Information Processing > Signal transduction

Two-component signal transduction systems enable bacteria to sense, respond, and adapt to changes in their environment or in their intracellular state. Each two-component system consists of a sensor protein-histidine kinase (HK) and a response regulator (RR). In the prototypical two-component pathway, the sensor HK phosphorylates its own conserved His residue in response to a signal(s) in the environment. Subsequently, the phosphoryl group of HK is transferred onto a specific Asp residue on the RR. The activated RR can then effect changes in cellular physiology, often by regulating gene expression. Two-component pathways thus often enable cells to sense and respond to stimuli by inducing changes in transcription.

[Interactions and regulation (reference wiring, genes placed by orthology)]
  Orthophosphate is linked to senX3 (relation type not given).
  senX3 activates regX3 by phosphorylation.
  regX3 induces expression of phoA, pstS2 and senX3.
  desK1 activates vraR by phosphorylation.
  mtrB activates mtrA1 by phosphorylation.
  mtrA1 induces expression of dnaA.

[Genes]
  phoA (CMASS_08990): Alkaline phosphatase H precursor [K01077; EC 3.1.3.1]
  phoD1 (CMASS_00360): Alkaline phosphatase D precursor [K01113; EC 3.1.3.1]
  phoD2 (CMASS_00545): Alkaline phosphatase D precursor [K01113; EC 3.1.3.1]
  pld (CMASS_07530): Phospholipase D precursor [K01113; EC 3.1.3.1]
  senX3 (CMASS_01230): Signal-transduction histidine kinase senX3 [K07768; EC 2.7.13.3]
  regX3 (CMASS_01235): Sensory transduction protein regX3 [K07776]
  pstS2 (CMASS_08620): Phosphate-binding protein PstS 2 precursor [K02040]
  ctaA (CMASS_05570): Heme A synthase [K02259; EC 1.17.99.9]
  htrA (CMASS_03295): Putative serine protease HtrA [K08372; EC 3.4.21.-]
  mtrB (CMASS_02685): Sensor histidine kinase MtrB [K07654; EC 2.7.13.3]
  mtrA1 (CMASS_02670): DNA-binding response regulator MtrA [K07670]
  dnaA (CMASS_00005): Chromosomal replication initiator protein DnaA [K02313]
  yxlF1 (CMASS_00315): putative ABC transporter ATP-binding protein YxlF [K20490]
  CMASS_00310: hypothetical protein [K20491]
  dcuB (CMASS_08040): Anaerobic C4-dicarboxylate transporter DcuB [K07792]
  desK1 (CMASS_02860): Sensor histidine kinase DesK [K07778; EC 2.7.13.3]
  vraR (CMASS_02855): Response regulator protein VraR [K07693]
  CMASS_01005: Putative conjugal transfer protein [K02283; EC 7.4.2.8]
  CMASS_01010: hypothetical protein [K12510]
  glnA1 (CMASS_02515): Glutamine synthetase [K01915; EC 6.3.1.2]
  glnA2 (CMASS_07285): Glutamine synthetase 1 [K01915; EC 6.3.1.2]
  glnA3 (CMASS_07325): putative glutamine synthetase 2 [K01915; EC 6.3.1.2]
  dctA1 (CMASS_04485): Aerobic C4-dicarboxylate transport protein [K11103]
  crp (CMASS_00955): cAMP receptor protein [K10914]
  ptpA (CMASS_07375): putative low molecular weight protein-tyrosine-phosphatase [K25307; EC 3.1.3.48]

[Compounds on the reference map, across all species]
Oxygen; Orthophosphate; L-Glutamate; D-Glucose; Manganese; Oxaloacetate; Zinc cation; Succinate; L-Aspartate; L-Glutamine; Copper; Nitrite; D-Glucose 6-phosphate; Fumarate; (S)-Malate; Citrate; Acetoacetate; CO; Potassium cation; Nitrate; Hydrogen; Nickel; Magnesium cation; Ubiquinone; Nitric oxide; L-Noradrenaline; Nitrogen; L-Adrenaline; Menaquinone; L-Fucose; Trimethylamine N-oxide; Bacitracin; Tetrathionate; (3R)-3-Hydroxydodecanoyl-[acyl-carrier protein]; 2-Demethylmenaquinone; Fe-enterobactin; Vancomycin; Lead; Polymyxin B; N-(3-(S)-Hydroxybutyryl)homoserine lactone; 3-Hydroxy-palmitic acid methyl ester; Ramoplanin A2; Colistin sulfate; Fe3+; AI-2; 3',5'-Cyclic diGMP; CAI-1; 12-Methyltetradecanoic acid; cis-11-Methyl-2-dodecenoic acid; AIP-1; CSP; AIP-2; AIP-3; AIP-4; AgrD1 peptide

[Related pathways]
  Oxidative phosphorylation; Peptidoglycan biosynthesis; Nitrogen metabolism; Bacterial secretion system
